RNA processing > RNA decay > deadenylation-dependent mechanism > mRNA deadenylation > CCR4-NOT complex
Galdieria sulphuraria, MapMan bin assignment (Mercator4 X4, Ensembl Plants 39)

Identifier: 16.8.3.1.2
Parent bin: RNA processing > RNA decay > deadenylation-dependent mechanism > mRNA deadenylation
Child terms with annotated genes: RNA processing > RNA decay > deadenylation-dependent mechanism > mRNA deadenylation > CCR4-NOT complex > CCR4 deadenylase component (1); RNA processing > RNA decay > deadenylation-dependent mechanism > mRNA deadenylation > CCR4-NOT complex > NOT1 component (1); RNA processing > RNA decay > deadenylation-dependent mechanism > mRNA deadenylation > CCR4-NOT complex > NOT2 component (1); RNA processing > RNA decay > deadenylation-dependent mechanism > mRNA deadenylation > CCR4-NOT complex > NOT3/5 component (1); RNA processing > RNA decay > deadenylation-dependent mechanism > mRNA deadenylation > CCR4-NOT complex > NOT4 component (1)

RNA processing > RNA decay > deadenylation-dependent mechanism > mRNA deadenylation > CCR4-NOT complex > CCR4 deadenylase component (1):
Gasu_52400

RNA processing > RNA decay > deadenylation-dependent mechanism > mRNA deadenylation > CCR4-NOT complex > NOT1 component (1):
Gasu_10450

RNA processing > RNA decay > deadenylation-dependent mechanism > mRNA deadenylation > CCR4-NOT complex > NOT2 component (1):
- Gasu_41300 (CCR4-NOT transcription complex subunit 2)

RNA processing > RNA decay > deadenylation-dependent mechanism > mRNA deadenylation > CCR4-NOT complex > NOT3/5 component (1):
- Gasu_16160 (CCR4-NOT transcription complex subunit 3)

RNA processing > RNA decay > deadenylation-dependent mechanism > mRNA deadenylation > CCR4-NOT complex > NOT4 component (1):
- Gasu_21720 (CCR4-NOT transcription complex subunit 4)
